Organism: Petunia axillaris
Source: MapMan bin assignment (PLAZA 5.0)

Genes assigned to this bin (1):
- Peaxi162Scf00788g00047

MapMan bin: Photosynthesis > photophosphorylation > chlororespiration > NADH dehydrogenase-like (NDH) complex > subcomplex A > component NdhN
Identifier: 1.1.8.1.2.7
Parent bin: Photosynthesis > photophosphorylation > chlororespiration > NADH dehydrogenase-like (NDH) complex > subcomplex A
